One subsystem of AGORA2 Prevotella oralis ATCC 33269, a genome-scale metabolic model of Prevotella oralis ATCC 33269, version 2.01: 31 reactions and 17 genes.
Reactions are grouped by the subsystem they have in other AGORA2 strains.

- CMP + 2 proton + Plasmenylethanolamine <=> 1-Alkenyl-2-acylglycerol + CDP-ethanolamine(1-) in the cytoplasm. R07384, encoded by g.3533.peg.14.
- Ethanolamine => Acetaldehyde + Ammonium in the cytoplasm. Ethanolamine ammonia-lyase (EC 4.3.1.7), encoded by g.3533.peg.459.
- Acetyl-CoA + D-Glucosamine 1-phosphate => N-Acetyl-D-glucosamine 1-phosphate + Coenzyme A + proton in the cytoplasm. glucosamine-1-phosphate N-acetyltransferase (EC 2.3.1.157), no gene assigned.
- ATP + Ammonium + Undecaprenyl-diphospho-N-acetylmuramoyl-(N-acetylglucosamine)-L-alanyl-D-glutamyl-L-lysyl-D-alanyl-D-alanine => ADP + proton + hydrogenphosphate + Undecaprenyl-diphospho-N-acetylmuramoyl-(N-acetylglucosamine)-L-alanyl-D-glutaminyl-L-lysyl-D-alanyl-D-alanine in the cytoplasm. glutamine synthetase (uaaAgld) (EC 6.3.1.2), encoded by g.3533.peg.57.
- D-Glucosamine 1-phosphate <=> D-Glucosamine 6-phosphate in the cytoplasm. phosphoglucosamine mutase (EC 5.4.2.10), encoded by 873533.3.2112_3.peg.
- dTDP-4-dehydro-6-deoxy-alpha-D-glucose(2-) => dTDP-4-dehydro-6-deoxy-L-mannose(2-) in the cytoplasm. DTDP-4-Dehydrorhamnose 3, 5-Epimerase (EC 5.1.3.13), encoded by g.3533.peg.1361.
- Myristoyllipoteichoic acid (n=24), linked, unsubstituted + 24 UDP-N-acetyl-alpha-D-glucosamine(2-) <=> 24 proton + Myristoyllipoteichoic acid (n=24), linked, N-acetyl-D-glucosamine + 24 UDP in the cytoplasm. myristoyl-lipoteichoic acid synthesis (n=24), linked, N-acetylglucosamine substituted (EC 2.7.8.-), encoded by g.3533.peg.1464 or g.3533.peg.1303.
- Palmitoyllipoteichoic acid (n=24), linked, unsubstituted + 24 UDP-N-acetyl-alpha-D-glucosamine(2-) <=> 24 proton + Palmitoyllipoteichoic acid (n=24), linked, N-acetyl-D-glucosamine + 24 UDP in the cytoplasm. palmitoyl-lipoteichoic acid synthesis (n=24), linked, N-acetylglucosamine substituted (EC 2.7.8.-), encoded by g.3533.peg.1464 or g.3533.peg.1303.
- Stearoyllipoteichoic acid (n=24), linked, unsubstituted + 24 UDP-N-acetyl-alpha-D-glucosamine(2-) <=> 24 proton + Stearoyllipoteichoic acid (n=24), linked, N-acetyl-D-glucosamine + 24 UDP in the cytoplasm. stearoyl-lipoteichoic acid synthesis (n=24), linked, N-acetylglucosamine substituted (EC 2.7.8.-), encoded by g.3533.peg.1303 or g.3533.peg.1464.
- Anteisopentadecanoyllipoteichoic acid (n=24), linked, unsubstituted + 24 UDP-N-acetyl-alpha-D-glucosamine(2-) <=> Anteisopentadecanoyllipoteichoic acid (n=24), linked, N-acetyl-D-glucosamine + 24 proton + 24 UDP in the cytoplasm. anteisopentadecanoyl-lipoteichoic acid synthesis (n=24), linked, N-acetylglucosamine substituted (EC 2.7.8.-), encoded by g.3533.peg.1303 or g.3533.peg.1464.
- Anteisoheptadecanoyllipoteichoic acid (n=24), linked, unsubstituted + 24 UDP-N-acetyl-alpha-D-glucosamine(2-) <=> Anteisoheptadecanoyllipoteichoic acid (n=24), linked, N-acetyl-D-glucosamine + 24 proton + 24 UDP in the cytoplasm. anteisoheptadecanoyl-lipoteichoic acid synthesis (n=24), linked, N-acetylglucosamine substituted (EC 2.7.8.-), encoded by g.3533.peg.1464 or g.3533.peg.1303.
- Isotetradecanoyllipoteichoic acid (n=24), linked, unsubstituted + 24 UDP-N-acetyl-alpha-D-glucosamine(2-) <=> 24 proton + Isotetradecanoyllipoteichoic acid (n=24), linked, N-acetyl-D-glucosamine + 24 UDP in the cytoplasm. isotetradecanoyl-lipoteichoic acid synthesis (n=24), linked, N-acetylglucosamine substituted (EC 2.7.8.-), encoded by g.3533.peg.1464 or g.3533.peg.1303.
- Isopentadecanoyllipoteichoic acid (n=24), linked, unsubstituted + 24 UDP-N-acetyl-alpha-D-glucosamine(2-) <=> 24 proton + Isopentadecanoyllipoteichoic acid (n=24), linked, N-acetyl-D-glucosamine + 24 UDP in the cytoplasm. isopentadecanoyl-lipoteichoic acid synthesis (n=24), linked, N-acetylglucosamine substituted (EC 2.7.8.-), encoded by g.3533.peg.1464 or g.3533.peg.1303.
- Isohexadecanoyllipoteichoic acid (n=24), linked, unsubstituted + 24 UDP-N-acetyl-alpha-D-glucosamine(2-) <=> 24 proton + Isohexadecanoyllipoteichoic acid (n=24), linked, N-acetyl-D-glucosamine + 24 UDP in the cytoplasm. isohexadecanoyl-lipoteichoic acid synthesis (n=24), linked, N-acetylglucosamine substituted (EC 2.7.8.-), encoded by g.3533.peg.1464 or g.3533.peg.1303.
- Isoheptadecanoyllipoteichoic acid (n=24), linked, unsubstituted + 24 UDP-N-acetyl-alpha-D-glucosamine(2-) <=> 24 proton + Isoheptadecanoyllipoteichoic acid (n=24), linked, N-acetyl-D-glucosamine + 24 UDP in the cytoplasm. isoheptadecanoyl-lipoteichoic acid synthesis (n=24), linked, N-acetylglucosamine substituted (EC 2.7.8.-), encoded by g.3533.peg.1303 or g.3533.peg.1464.
- proton + Nicotinamide adenine dinucleotide phosphate - reduced + UDP-N-acetyl-3-O-(1-carboxyvinyl)-D-glucosamine => Nicotinamide adenine dinucleotide phosphate + UDP-N-acetylmuramate in the cytoplasm. UDP-N-acetylenolpyruvoylglucosamine reductase (EC 1.1.1.158), encoded by g.3533.peg.2107.
- L-alanine + ATP + UDP-N-acetylmuramate => ADP + proton + hydrogenphosphate + UDP-N-acetylmuramoyl-L-alanine in the cytoplasm. UDP-N-acetylmuramoyl-L-alanine synthetase (EC 6.3.2.8), encoded by g.3533.peg.580.
- ATP + D-Glutamate + UDP-N-acetylmuramoyl-L-alanine => ADP + proton + hydrogenphosphate + UDP-N-acetylmuramoyl-L-alanyl-D-glutamate in the cytoplasm. UDP-N-acetylmuramoyl-L-alanyl-D-glutamate synthetase (EC 6.3.2.9), encoded by g.3533.peg.131.
- meso-2,6-Diaminoheptanedioate + ATP + UDP-N-acetylmuramoyl-L-alanyl-D-glutamate => ADP + proton + hydrogenphosphate + UDP-N-acetylmuramoyl-L-alanyl-D-gamma-glutamyl-meso-2,6-diaminopimelate in the cytoplasm. UDP-N-acetylmuramoyl-L-alanyl-D-glutamyl-meso-2,6-diaminopimelate synthetase (EC 6.3.2.13), encoded by g.3533.peg.745.
- D-Alanyl-D-alanine + ATP + UDP-N-acetylmuramoyl-L-alanyl-D-gamma-glutamyl-meso-2,6-diaminopimelate => ADP + proton + hydrogenphosphate + UDP-N-acetylmuramoyl-L-alanyl-D-glutamyl-meso-2,6-diaminopimeloyl-D-alanyl-D-alanine in the cytoplasm. UDP-N-acetylmuramoyl-L-alanyl-D-glutamyl-meso-2,6-diaminopimeloyl-D-alanyl-D-alanine synthetase (EC 6.3.2.15), no gene assigned.
- Undecaprenyl phosphate + UDP-N-acetylmuramoyl-L-alanyl-D-glutamyl-meso-2,6-diaminopimeloyl-D-alanyl-D-alanine => Undecaprenyl-diphospho-N-acetylmuramoyl-L-alanyl-D-glutamyl-meso-2,6-diaminopimeloyl-D-alanyl-D-alanine + UMP in the cytoplasm. phospho-N-acetylmuramoyl-pentapeptide-transferase (meso-2,6-diaminopimelate) (EC 2.7.8.13), encoded by g.3533.peg.14.
- UDP-N-acetyl-alpha-D-glucosamine(2-) + Undecaprenyl-diphospho-N-acetylmuramoyl-L-alanyl-D-glutamyl-meso-2,6-diaminopimeloyl-D-alanyl-D-alanine => proton + Undecaprenyl-diphospho-N-acetylmuramoyl-(N-acetylglucosamine)-L-ala-D-glu-meso-2,6-diaminopimeloyl-D-ala-D-ala + UDP in the cytoplasm. UDP-N-acetylglucosamine-N-acetylmuramyl-(pentapeptide)pyrophosphoryl-undecaprenol N-acetylglucosamine transferase (EC 2.4.1.227), encoded by g.3533.peg.453.
- ATP + Ammonium + Undecaprenyl-diphospho-N-acetylmuramoyl-(N-acetylglucosamine)-L-ala-D-glu-meso-2,6-diaminopimeloyl-D-ala-D-ala => ADP + proton + hydrogenphosphate + Undecaprenyl-diphospho-N-acetylmuramoyl-(N-acetylglucosamine)-L-alanyl-D-glutaminyl-meso-2,6-diaminopimeloyl-D-alanyl-D-alanine in the cytoplasm. glutamine synthetase (uaagmda) (EC 6.3.1.2), encoded by g.3533.peg.57.
- Peptidoglycan polymer (n-1 subunits) + proton + Undecaprenyl-diphospho-N-acetylmuramoyl-(N-acetylglucosamine)-L-ala-D-glu-meso-2,6-diaminopimeloyl-D-ala-D-ala => Peptidoglycan polymer (n subunits) + Carbon dioxide + Undecaprenyl diphosphate in the cytoplasm. Peptidoglycan subunit synthesis, encoded by g.3533.peg.1134.
- Water + Undecaprenyl diphosphate => proton + hydrogenphosphate + Undecaprenyl phosphate in the cytoplasm. undecaprenyl-diphosphatase (EC 3.6.1.27), encoded by g.3533.peg.863.
- UDP-N-acetyl-alpha-D-glucosamine(2-) + Undecaprenyl phosphate => UMP + Undecaprenyl diphospho N-acetyl-glucosamine in the cytoplasm. UDP-N-acetylglucosamine:undecaprenylphosphate N-acetylglucosamine -1-phosphate transferase (EC 2.7.8.33), encoded by g.3533.peg.1464 or g.3533.peg.1303.
- UDP-N-acetylmuramoyl-L-alanyl-gamma-D-glutamyl-L-lysyl-D-alanyl-D-alanine + Undecaprenyl phosphate => Undecaprenyl-diphospho-N-acetylmuramoyl-L-alanyl-gamma-D-glutamyl-L-lysyl-D-alanyl-D-alanine + UMP in the cytoplasm. phospho-N-acetylmuramoyl-pentapeptide-transferase (gamma-glutamate) (EC 2.7.8.13), encoded by g.3533.peg.14.
- Undecaprenyl-diphospho-N-acetylmuramoyl-L-alanyl-gamma-D-glutamyl-L-lysyl-D-alanyl-D-alanine + UDP-N-acetyl-alpha-D-glucosamine(2-) => proton + Undecaprenyl-diphospho-N-acetylmuramoyl-(N-acetylglucosamine)-L-alanyl-gamma-D-glutamyl-L-lysyl-D-alanyl-D-alanine + UDP in the cytoplasm. UDP-N-acetylglucosamine-N-acetylmuramyl-(pentapeptide)pyrophosphoryl-undecaprenol N-acetylglucosamine transferase (EC 2.4.1.227), encoded by g.3533.peg.453.
- ATP + Ammonium + Undecaprenyl-diphospho-N-acetylmuramoyl-(N-acetylglucosamine)-L-alanyl-gamma-D-glutamyl-L-lysyl-D-alanyl-D-alanine => ADP + proton + hydrogenphosphate + Undecaprenyl-diphospho-N-acetylmuramoyl-(N-acetylglucosamine)-L-alanyl-D-isoglutaminyl-L-lysyl-D-alanyl-D-alanine in the cytoplasm. glutamine synthetase (uaaGgla) (EC 6.3.1.2), encoded by g.3533.peg.57.
- Farnesyl diphosphate + 8 Isopentenyl diphosphate => 8 Diphosphate + Undecaprenyl diphosphate in the cytoplasm. Undecaprenyl diphosphate synthase (EC 2.5.1.31), encoded by g.3533.peg.793 or g.3533.peg.372.
- 2-Octaprenyl-6-methoxy-1,4-benzoquinone + S-Adenosyl-L-methionine => 2-Octaprenyl-3-methyl-6-methoxy-1,4-benzoquinone + S-Adenosyl-L-homocysteine + proton in the cytoplasm. URFGTT (EC 2.1.1.-), encoded by 873533.3.2213_13.peg.

Subsystem: Cell wall biosynthesis